Arginine and proline metabolism in Knoellia flava TL1
Subsystem of EMBL GEMs Knoellia flava TL1, a genome-scale metabolic model of Knoellia flava TL1. It holds 31 reactions and 26 genes.
The model file names no subsystems; reactions are grouped by the subsystem or pathway that their identifiers have in BiGG, VMH, KEGG or MetaCyc, so a group may be only a fragment of its pathway.

1. Adenosylmethionine decarboxylase, EC 4.1.1.50
   S-Adenosyl-L-methionine + H+ -> S-Adenosylmethioninamine + CO2  (cytosol)

2. Spermidine synthase, EC 2.5.1.16
   S-Adenosylmethioninamine + Putrescine -> 5-Methylthioadenosine + H+ + Spermidine  (cytosol)
   Genes: WP_035946903.1

3. 5  methylthioadenosine phosphorylase, EC 2.4.2.28
   5-Methylthioadenosine + Phosphate -> Adenine + 5-Methylthio-5-deoxy-D-ribose 1-phosphate  (cytosol)
   Genes: WP_084100211.1

4. 5-methylthioribose-1-phosphate isomerase, EC 5.3.1.23
   5-Methylthio-5-deoxy-D-ribose 1-phosphate <-> 5-Methylthio-5-deoxy-D-ribulose 1-phosphate  (cytosol)

5. 5-Methylthio-5-deoxy-D-ribulose 1-phosphate dehydratase, EC 4.2.1.109
   5-Methylthio-5-deoxy-D-ribulose 1-phosphate -> H2O + 2,3-diketo-5-methylthio-1-phosphopentane  (cytosol)

6. 2,3-diketo-5-methylthio-1-phosphopentane degradation reaction
   3 H2O + 2 NAD+ + 2,3-diketo-5-methylthio-1-phosphopentane -> Formate + 4 H+ + 2 NADH + Phosphate + 2-keto-4-methylthiobutyrate  (cytosol)

7. 2-keto-4-methylthiobutyrate transamination, EC 2.6.1.5, 2.6.1.57
   L-Glutamate + 2-keto-4-methylthiobutyrate -> 2-Oxoglutarate + L-Methionine  (cytosol)
   Genes: WP_035945561.1

8. 4-aminobutyrate transaminase, EC 2.6.1.19
   4-Aminobutanoate + 2-Oxoglutarate -> L-Glutamate + Succinic semialdehyde  (cytosol)
   Genes: WP_035948798.1

9. N-acetylglutamate synthase, EC 2.3.1.1
   Acetyl-CoA + L-Glutamate -> N-Acetyl-L-glutamate + CoA + H+  (cytosol)
   Genes: WP_035946015.1 or WP_084100668.1

10. Acetylglutamate kinase, EC 2.7.2.8
   N-Acetyl-L-glutamate + ATP -> N-Acetyl-L-glutamyl 5-phosphate + ADP  (cytosol)
   Genes: WP_035946071.1

11. N-acetyl-g-glutamyl-phosphate reductase, EC 1.2.1.38
   N-Acetyl-L-glutamate 5-semialdehyde + NADP+ + Phosphate <-> N-Acetyl-L-glutamyl 5-phosphate + H+ + NADPH  (cytosol)
   Genes: WP_035946074.1

12. Acetylornithine transaminase, EC 2.6.1.11
   N2-Acetyl-L-ornithine + 2-Oxoglutarate <-> N-Acetyl-L-glutamate 5-semialdehyde + L-Glutamate  (cytosol)
   Genes: WP_035946014.1

13. Glutamate 5-kinase, EC 2.7.2.11
   ATP + L-Glutamate -> ADP + L-Glutamate 5-phosphate  (cytosol)
   Genes: WP_035948936.1

14. Glutamate-5-semialdehyde dehydrogenase, EC 1.2.1.41
   L-Glutamate 5-phosphate + H+ + NADPH -> L-Glutamate 5-semialdehyde + NADP+ + Phosphate  (cytosol)
   Genes: WP_035948934.1

15. L-glutamate 5-semialdehyde dehydratase (spontaneous)
   L-Glutamate 5-semialdehyde -> 1-Pyrroline-5-carboxylate + H+ + H2O  (cytosol)
   Genes: none (spontaneous)

16. 1-pyrroline-5-carboxylate dehydrogenase, EC 1.5.1.12
   1-Pyrroline-5-carboxylate + 2 H2O + NAD+ -> L-Glutamate + H+ + NADH  (cytosol)
   Genes: WP_035950858.1

17. Pyrroline-5-carboxylate reductase, EC 1.5.1.2
   1-Pyrroline-5-carboxylate + 2 H+ + NADPH -> NADP+ + L-Proline  (cytosol)
   Genes: WP_035949176.1

18. Proline dehydrogenase, EC 1.5.99.8
   FAD + L-Proline -> 1-Pyrroline-5-carboxylate + FADH2 + H+  (cytosol)
   Genes: WP_035949174.1

19. Pyrroline-5-carboxylate reductase(nadh), EC 1.5.99.8
   1-Pyrroline-5-carboxylate + 2 H+ + NADH -> NAD+ + L-Proline  (cytosol)
   Genes: WP_035949176.1

20. Glutamate 5 semialdehyde dehydrogenase, EC 1.2.1.41
   L-Glutamate 5-phosphate + H+ + NADH -> L-Glutamate 5-semialdehyde + NAD+ + Phosphate  (cytosol)
   Genes: WP_035948934.1

21. Succinate-semialdehyde dehydrogenase (NAD), EC 1.2.1.24
   H2O + NAD+ + Succinic semialdehyde -> 2 H+ + NADH + Succinate  (cytosol)
   Genes: WP_035946486.1 or WP_035950939.1 or (WP_035947956.1 and WP_035950939.1)

22. Succinate-semialdehyde dehydrogenase (NADP), EC 1.2.1.79
   H2O + NADP+ + Succinic semialdehyde -> 2 H+ + NADPH + Succinate  (cytosol)
   Genes: WP_035946486.1 or WP_035947956.1 or WP_035950939.1 or (WP_035947956.1 and WP_035950939.1)

23. Ornithine transaminase, EC 2.6.1.13
   2-Oxoglutarate + Ornithine -> L-Glutamate + L-Glutamate 5-semialdehyde  (cytosol)
   Genes: WP_035947935.1

24. Putrescine Transaminase, EC 2.6.1.82
   2-Oxoglutarate + Putrescine -> 4-Aminobutanal + L-Glutamate  (cytosol)

25. Aminobutyraldehyde dehydrogenase, EC 1.2.1.3
   4-Aminobutanal + H2O + NAD+ -> 4-Aminobutanoate + 2 H+ + NADH  (cytosol)
   Genes: WP_035948089.1

26. Aminopeptidase (pro-gly)
   H2O + L-Prolinylglycine -> Glycine + L-Proline  (cytosol)
   Genes: WP_035948613.1

27. Carbamoyl-phosphate synthase (glutamine-hydrolysing), EC 6.3.5.5
   2 ATP + L-Glutamine + H2O + Bicarbonate -> 2 ADP + Carbamoyl phosphate + L-Glutamate + 2 H+ + Phosphate  (cytosol)
   Genes: WP_035947725.1 or WP_035947726.1

28. Ornithine carbamoyltransferase, EC 2.1.3.3
   Carbamoyl phosphate + Ornithine <-> L-Citrulline + H+ + Phosphate  (cytosol)
   Genes: WP_035946013.1

29. Argininosuccinate synthase, EC 6.3.4.5
   L-Aspartate + ATP + L-Citrulline -> AMP + N(omega)-(L-Arginino)succinate + H+ + Diphosphate  (cytosol)
   Genes: WP_035946093.1

30. Argininosuccinate lyase, EC 4.3.2.1
   N(omega)-(L-Arginino)succinate <-> L-Arginine + Fumarate  (cytosol)
   Genes: WP_035946010.1 or WP_035946093.1

31. Ornithine cyclodeaminase, EC 4.3.1.12
   Ornithine -> Ammonium + L-Proline  (cytosol)
   Genes: WP_035950241.1

Genes: WP_035948798.1, WP_035948089.1, WP_035946071.1, WP_035946015.1, WP_084100668.1, WP_035946014.1, WP_035946074.1, WP_035948613.1, WP_035946010.1, WP_035946093.1, WP_035947725.1, WP_035947726.1, WP_035948934.1, WP_035948936.1, WP_084100211.1, WP_035946013.1, WP_035950241.1, WP_035947935.1, WP_035950858.1, WP_035949176.1, WP_035949174.1, WP_035946903.1, WP_035946486.1, WP_035950939.1, WP_035947956.1, WP_035945561.1